Pathway: Non-homologous end-joining - Streptomyces laculatispora
KEGG pathway slai03450
Organism: Streptomyces laculatispora (Prokaryotes > Bacteria > Actinomycetota > Streptomyces)
Derived from the reference map by orthology, which does not show that the pathway is active here.
Only part of this genome's gene assignments is listed here.
Class: Genetic Information Processing > Replication and repair

Genes
* ligD (P8A22_04430): bifunctional non-homologous end joining protein LigD [K01971; EC 6.5.1.1]
* ligD (P8A22_12120): bifunctional non-homologous end joining protein LigD [K01971; EC 6.5.1.1]
